Fatty acid degradation - Dasypus novemcinctus (nine-banded armadillo)
KEGG pathway dnm00071
Organism: Dasypus novemcinctus (nine-banded armadillo) (Eukaryotes > Animals > Mammals > other Eutheria)
Derived from the reference map by orthology, which does not show that the pathway is active here.
Class: Metabolism > Lipid metabolism

[beta-Oxidation (module M00087, complete in this genome)]
(1) Palmitoyl-CoA => trans-Hexadec-2-enoyl-CoA. Palmitoyl-CoA + FAD <=> trans-Hexadec-2-enoyl-CoA + FADH2 (R01279, EC 1.3.3.6, 1.3.8.7, 1.3.8.8, 1.3.8.9). Catalysed by acyl-CoA oxidase: ACOX1 (101419564), 101427247, ACOX3 (101434003); acyl-CoA dehydrogenase: ACADM (101427342); long-chain-acyl-CoA dehydrogenase: ACADL (101437224); very long chain acyl-CoA dehydrogenase: ACADVL (101438130).
(2) trans-Hexadec-2-enoyl-CoA <=> (S)-3-Hydroxyhexadecanoyl-CoA. (S)-3-Hydroxyhexadecanoyl-CoA <=> trans-Hexadec-2-enoyl-CoA + H2O (R04738, EC 4.2.1.17). Catalysed by enoyl-CoA hydratase: ECHS1 (101446602); enoyl-CoA hydratase / 3-hydroxyacyl-CoA dehydrogenase / 3,2-trans-enoyl-CoA isomerase: EHHADH (101423565); enoyl-CoA hydratase / long-chain 3-hydroxyacyl-CoA dehydrogenase: HADHA (101445364).
(3) (S)-3-Hydroxyhexadecanoyl-CoA <=> 3-Oxopalmitoyl-CoA. (S)-3-Hydroxyhexadecanoyl-CoA + NAD+ <=> 3-Oxopalmitoyl-CoA + NADH + H+ (R04737, EC 1.1.1.211, 1.1.1.35). Catalysed by 3-hydroxyacyl-CoA dehydrogenase: HADH (101429605); enoyl-CoA hydratase / 3-hydroxyacyl-CoA dehydrogenase / 3,2-trans-enoyl-CoA isomerase: EHHADH; enoyl-CoA hydratase / long-chain 3-hydroxyacyl-CoA dehydrogenase: HADHA.
(4) 3-Oxopalmitoyl-CoA <=> Tetradecanoyl-CoA + Acetyl-CoA. Tetradecanoyl-CoA + Acetyl-CoA <=> CoA + 3-Oxopalmitoyl-CoA (R03991, EC 2.3.1.16). Catalysed by acetyl-CoA acyltransferase 2: ACAA2 (101414975); acetyl-CoA acyltransferase: HADHB (101445811); acetyl-CoA acyltransferase 1: ACAA1 (101430748).
(5) Tetradecanoyl-CoA => trans-Tetradec-2-enoyl-CoA. Tetradecanoyl-CoA + FAD <=> trans-Tetradec-2-enoyl-CoA + FADH2 (R03990, EC 1.3.3.6, 1.3.8.7, 1.3.8.8, 1.3.8.9). Catalysed by acyl-CoA oxidase: ACOX1, 101427247, ACOX3; acyl-CoA dehydrogenase: ACADM; long-chain-acyl-CoA dehydrogenase: ACADL; very long chain acyl-CoA dehydrogenase: ACADVL.
(6) trans-Tetradec-2-enoyl-CoA <=> (S)-3-Hydroxytetradecanoyl-CoA. (S)-3-Hydroxytetradecanoyl-CoA <=> trans-Tetradec-2-enoyl-CoA + H2O (R04740, EC 4.2.1.17). Catalysed by enoyl-CoA hydratase: ECHS1; enoyl-CoA hydratase / 3-hydroxyacyl-CoA dehydrogenase / 3,2-trans-enoyl-CoA isomerase: EHHADH; enoyl-CoA hydratase / long-chain 3-hydroxyacyl-CoA dehydrogenase: HADHA.
(7) (S)-3-Hydroxytetradecanoyl-CoA <=> 3-Oxotetradecanoyl-CoA. (S)-3-Hydroxytetradecanoyl-CoA + NAD+ <=> 3-Oxotetradecanoyl-CoA + NADH (R04739, EC 1.1.1.211, 1.1.1.35). Catalysed by 3-hydroxyacyl-CoA dehydrogenase: HADH; enoyl-CoA hydratase / 3-hydroxyacyl-CoA dehydrogenase / 3,2-trans-enoyl-CoA isomerase: EHHADH; enoyl-CoA hydratase / long-chain 3-hydroxyacyl-CoA dehydrogenase: HADHA.
(8) 3-Oxotetradecanoyl-CoA <=> Lauroyl-CoA + Acetyl-CoA. Lauroyl-CoA + Acetyl-CoA <=> CoA + 3-Oxotetradecanoyl-CoA (R03858, EC 2.3.1.16). Catalysed by acetyl-CoA acyltransferase 2: ACAA2; acetyl-CoA acyltransferase: HADHB; acetyl-CoA acyltransferase 1: ACAA1.
(9) Lauroyl-CoA => 2-trans-Dodecenoyl-CoA. Lauroyl-CoA + FAD <=> 2-trans-Dodecenoyl-CoA + FADH2 (R03857, EC 1.3.3.6, 1.3.8.7, 1.3.8.8). Catalysed by acyl-CoA oxidase: ACOX1, 101427247, ACOX3; acyl-CoA dehydrogenase: ACADM; long-chain-acyl-CoA dehydrogenase: ACADL.
(10) 2-trans-Dodecenoyl-CoA <=> (S)-3-Hydroxydodecanoyl-CoA. (S)-3-Hydroxydodecanoyl-CoA <=> 2-trans-Dodecenoyl-CoA + H2O (R04170, EC 4.2.1.17). Catalysed by enoyl-CoA hydratase: ECHS1; enoyl-CoA hydratase / 3-hydroxyacyl-CoA dehydrogenase / 3,2-trans-enoyl-CoA isomerase: EHHADH; enoyl-CoA hydratase / long-chain 3-hydroxyacyl-CoA dehydrogenase: HADHA.
(11) (S)-3-Hydroxydodecanoyl-CoA <=> 3-Oxododecanoyl-CoA. (S)-3-Hydroxydodecanoyl-CoA + NAD+ <=> 3-Oxododecanoyl-CoA + NADH + H+ (R04741, EC 1.1.1.211, 1.1.1.35). Catalysed by 3-hydroxyacyl-CoA dehydrogenase: HADH; enoyl-CoA hydratase / 3-hydroxyacyl-CoA dehydrogenase / 3,2-trans-enoyl-CoA isomerase: EHHADH; enoyl-CoA hydratase / long-chain 3-hydroxyacyl-CoA dehydrogenase: HADHA.
(12) 3-Oxododecanoyl-CoA <=> Decanoyl-CoA + Acetyl-CoA. Decanoyl-CoA + Acetyl-CoA <=> CoA + 3-Oxododecanoyl-CoA (R04742, EC 2.3.1.16). Catalysed by acetyl-CoA acyltransferase 2: ACAA2; acetyl-CoA acyltransferase: HADHB; acetyl-CoA acyltransferase 1: ACAA1.
(13) Decanoyl-CoA => trans-Dec-2-enoyl-CoA. Decanoyl-CoA + FAD <=> trans-Dec-2-enoyl-CoA + FADH2 (R04754, EC 1.3.3.6, 1.3.8.7, 1.3.8.8). Catalysed by acyl-CoA oxidase: ACOX1, 101427247, ACOX3; acyl-CoA dehydrogenase: ACADM; long-chain-acyl-CoA dehydrogenase: ACADL.
(14) trans-Dec-2-enoyl-CoA <=> (S)-Hydroxydecanoyl-CoA. (S)-Hydroxydecanoyl-CoA <=> trans-Dec-2-enoyl-CoA + H2O (R04744, EC 4.2.1.17). Catalysed by enoyl-CoA hydratase: ECHS1; enoyl-CoA hydratase / 3-hydroxyacyl-CoA dehydrogenase / 3,2-trans-enoyl-CoA isomerase: EHHADH; enoyl-CoA hydratase / long-chain 3-hydroxyacyl-CoA dehydrogenase: HADHA.
(15) (S)-Hydroxydecanoyl-CoA <=> 3-Oxodecanoyl-CoA. (S)-Hydroxydecanoyl-CoA + NAD+ <=> 3-Oxodecanoyl-CoA + NADH + H+ (R04743, EC 1.1.1.211, 1.1.1.35). Catalysed by 3-hydroxyacyl-CoA dehydrogenase: HADH; enoyl-CoA hydratase / 3-hydroxyacyl-CoA dehydrogenase / 3,2-trans-enoyl-CoA isomerase: EHHADH; enoyl-CoA hydratase / long-chain 3-hydroxyacyl-CoA dehydrogenase: HADHA.
(16) 3-Oxodecanoyl-CoA <=> Octanoyl-CoA + Acetyl-CoA. Octanoyl-CoA + Acetyl-CoA <=> CoA + 3-Oxodecanoyl-CoA (R03778, EC 2.3.1.16). Catalysed by acetyl-CoA acyltransferase 2: ACAA2; acetyl-CoA acyltransferase: HADHB; acetyl-CoA acyltransferase 1: ACAA1.
(17) Octanoyl-CoA => trans-Oct-2-enoyl-CoA. Octanoyl-CoA + FAD <=> trans-Oct-2-enoyl-CoA + FADH2 (R03777, EC 1.3.3.6, 1.3.8.7, 1.3.8.8). Catalysed by acyl-CoA oxidase: ACOX1, 101427247, ACOX3; acyl-CoA dehydrogenase: ACADM; long-chain-acyl-CoA dehydrogenase: ACADL.
(18) trans-Oct-2-enoyl-CoA <=> (S)-3-Hydroxyoctanoyl-CoA. (S)-3-Hydroxyoctanoyl-CoA <=> trans-Oct-2-enoyl-CoA + H2O (R04746, EC 4.2.1.17). Catalysed by enoyl-CoA hydratase: ECHS1; enoyl-CoA hydratase / 3-hydroxyacyl-CoA dehydrogenase / 3,2-trans-enoyl-CoA isomerase: EHHADH; enoyl-CoA hydratase / long-chain 3-hydroxyacyl-CoA dehydrogenase: HADHA.
(19) (S)-3-Hydroxyoctanoyl-CoA <=> 3-Oxooctanoyl-CoA. (S)-3-Hydroxyoctanoyl-CoA + NAD+ <=> 3-Oxooctanoyl-CoA + NADH + H+ (R04745, EC 1.1.1.211, 1.1.1.35). Catalysed by 3-hydroxyacyl-CoA dehydrogenase: HADH; enoyl-CoA hydratase / 3-hydroxyacyl-CoA dehydrogenase / 3,2-trans-enoyl-CoA isomerase: EHHADH; enoyl-CoA hydratase / long-chain 3-hydroxyacyl-CoA dehydrogenase: HADHA.
(20) 3-Oxooctanoyl-CoA <=> Hexanoyl-CoA + Acetyl-CoA. Hexanoyl-CoA + Acetyl-CoA <=> CoA + 3-Oxooctanoyl-CoA (R04747, EC 2.3.1.16). Catalysed by acetyl-CoA acyltransferase 2: ACAA2; acetyl-CoA acyltransferase: HADHB; acetyl-CoA acyltransferase 1: ACAA1.
(21) Hexanoyl-CoA => trans-Hex-2-enoyl-CoA. Hexanoyl-CoA + FAD <=> trans-Hex-2-enoyl-CoA + FADH2 (R04751, EC 1.3.3.6, 1.3.8.1, 1.3.8.5, 1.3.8.7, 1.3.8.8). Catalysed by acyl-CoA oxidase: ACOX1, 101427247, ACOX3; butyryl-CoA dehydrogenase: ACADS (101447142); acyl-CoA dehydrogenase: ACADM; long-chain-acyl-CoA dehydrogenase: ACADL; short-chain 2-methylacyl-CoA dehydrogenase: ACADSB (101442022).
(22) trans-Hex-2-enoyl-CoA <=> (S)-Hydroxyhexanoyl-CoA. (S)-Hydroxyhexanoyl-CoA <=> trans-Hex-2-enoyl-CoA + H2O (R04749, EC 4.2.1.17). Catalysed by enoyl-CoA hydratase: ECHS1; enoyl-CoA hydratase / 3-hydroxyacyl-CoA dehydrogenase / 3,2-trans-enoyl-CoA isomerase: EHHADH; enoyl-CoA hydratase / long-chain 3-hydroxyacyl-CoA dehydrogenase: HADHA.
(23) (S)-Hydroxyhexanoyl-CoA <=> 3-Oxohexanoyl-CoA. (S)-Hydroxyhexanoyl-CoA + NAD+ <=> 3-Oxohexanoyl-CoA + NADH + H+ (R04748, EC 1.1.1.211, 1.1.1.35). Catalysed by 3-hydroxyacyl-CoA dehydrogenase: HADH; enoyl-CoA hydratase / 3-hydroxyacyl-CoA dehydrogenase / 3,2-trans-enoyl-CoA isomerase: EHHADH; enoyl-CoA hydratase / long-chain 3-hydroxyacyl-CoA dehydrogenase: HADHA.
(24) 3-Oxohexanoyl-CoA <=> Butanoyl-CoA + Acetyl-CoA. Acetyl-CoA + Butanoyl-CoA <=> CoA + 3-Oxohexanoyl-CoA (R01177, EC 2.3.1.16, 2.3.1.9). Catalysed by acetyl-CoA C-acetyltransferase: ACAT1 (101417664), ACAT2 (101423463); acetyl-CoA acyltransferase 2: ACAA2; acetyl-CoA acyltransferase: HADHB; acetyl-CoA acyltransferase 1: ACAA1.
(25) Butanoyl-CoA => Crotonoyl-CoA. Butanoyl-CoA + FAD <=> FADH2 + Crotonoyl-CoA (R01175, EC 1.3.3.6, 1.3.8.1, 1.3.8.7). Catalysed by acyl-CoA oxidase: ACOX1, 101427247, ACOX3; butyryl-CoA dehydrogenase: ACADS; acyl-CoA dehydrogenase: ACADM; short-chain 2-methylacyl-CoA dehydrogenase: ACADSB.
(26) Crotonoyl-CoA <=> (S)-3-Hydroxybutanoyl-CoA. (S)-3-Hydroxybutanoyl-CoA <=> Crotonoyl-CoA + H2O (R03026, EC 4.2.1.17). Catalysed by enoyl-CoA hydratase: ECHS1; enoyl-CoA hydratase / 3-hydroxyacyl-CoA dehydrogenase / 3,2-trans-enoyl-CoA isomerase: EHHADH; enoyl-CoA hydratase / long-chain 3-hydroxyacyl-CoA dehydrogenase: HADHA.
(27) (S)-3-Hydroxybutanoyl-CoA <=> Acetoacetyl-CoA. (S)-3-Hydroxybutanoyl-CoA + NAD+ <=> Acetoacetyl-CoA + NADH + H+ (R01975, EC 1.1.1.35). Catalysed by 3-hydroxyacyl-CoA dehydrogenase: HADH; enoyl-CoA hydratase / 3-hydroxyacyl-CoA dehydrogenase / 3,2-trans-enoyl-CoA isomerase: EHHADH.
(28) Acetoacetyl-CoA <=> Acetyl-CoA. 2 Acetyl-CoA <=> CoA + Acetoacetyl-CoA (R00238, EC 2.3.1.16, 2.3.1.9). Catalysed by acetyl-CoA C-acetyltransferase: ACAT1, ACAT2; acetyl-CoA acyltransferase 2: ACAA2; acetyl-CoA acyltransferase: HADHB; acetyl-CoA acyltransferase 1: ACAA1.

[Further reactions]
* Hexadecanoic acid <=> Palmitoyl-CoA. ATP + Hexadecanoic acid + CoA <=> AMP + Palmitoyl-CoA + Diphosphate (R01280, EC 6.2.1.3). Catalysed by long-chain-fatty-acid---CoA ligase: ACSL4 (101411880), ACSL3 (101422219), ACSL6 (101430516), ACSL5 (101436689); long-chain-fatty-acid---CoA ligase: ACSBG1 (101415428), ACSBG2 (101440936), 101442975.
* L-Palmitoylcarnitine => Palmitoyl-CoA. Palmitoyl-CoA + L-Carnitine <=> CoA + L-Palmitoylcarnitine (R01923, EC 2.3.1.21). Catalysed by carnitine O-palmitoyltransferase 1, liver isoform: CPT1A (101420863); carnitine O-palmitoyltransferase 2: CPT2 (101428085); carnitine O-palmitoyltransferase 1, muscle isoform: CPT1B (101441395); carnitine O-palmitoyltransferase 1, brain isoform: CPT1C (101423981).
* Glutaryl-CoA => Crotonoyl-CoA. Glutaryl-CoA + FAD <=> FADH2 + Crotonoyl-CoA + CO2 (R02487, EC 1.3.8.6). Catalysed by glutaryl-CoA dehydrogenase: GCDH (101428445).
* cis,cis-3,6-Dodecadienoyl-CoA <=> trans,cis-Lauro-2,6-dienoyl-CoA (R04756, EC 5.3.3.8). Catalysed by enoyl-CoA hydratase / 3-hydroxyacyl-CoA dehydrogenase / 3,2-trans-enoyl-CoA isomerase: EHHADH; Delta3-Delta2-enoyl-CoA isomerase: 101435791, 101444044; Delta3-Delta2-enoyl-CoA isomerase: ECI2 (101433122).
* Primary alcohol <=> Aldehyde. Primary alcohol + NAD+ <=> Aldehyde + NADH + H+ (R00623, EC 1.1.1.1). Catalysed by S-(hydroxymethyl)glutathione dehydrogenase / alcohol dehydrogenase: ADH5 (101422665); alcohol dehydrogenase 1/7: 101415436, 101419218, 101419653, 101419877, 101420379, 101420754, 101421477, 101421982, 101425981, 101426418, 101429291; alcohol dehydrogenase 4: ADH4 (101422220).
* Aldehyde <=> Fatty acid. Aldehyde + NAD+ + H2O <=> Fatty acid + NADH + H+ (R00631, EC 1.2.1.3). Catalysed by aldehyde dehydrogenase (NAD+): ALDH3A2 (101423624), ALDH1B1 (101436138), ALDH2 (101443870); aldehyde dehydrogenase family 9 member A1: ALDH9A1 (101425023); aldehyde dehydrogenase family 7 member A1: ALDH7A1 (101415015).
* Fatty acid => omega-Hydroxy fatty acid. Fatty acid + Oxygen + [Reduced NADPH---hemoprotein reductase] <=> omega-Hydroxy fatty acid + [Oxidized NADPH---hemoprotein reductase] + H2O (R01348, EC 1.14.14.80). Catalysed by long-chain fatty acid omega-monooxygenase: CYP2U1 (101447840); long-chain fatty acid omega-monooxygenase: CYP4A11 (101422541).

[Compounds on the reference map, across all species]
CoA; Acetyl-CoA; Aldehyde; Butanoyl-CoA; Palmitoyl-CoA; Fatty acid; Primary alcohol; Acyl-carrier protein; Hexadecanoic acid; Acetoacetyl-CoA; Reduced rubredoxin; Oxidized rubredoxin; Glutarate; Hexadecanal; Glutaryl-CoA; Long-chain fatty acid; 1-Hexadecanol; Crotonoyl-CoA; (S)-3-Hydroxybutanoyl-CoA; Alkane; Lauroyl-CoA; Octanoyl-CoA; Tetradecanoyl-CoA; L-Palmitoylcarnitine; 2-trans-Dodecenoyl-CoA; omega-Hydroxy fatty acid; (R)-3-Hydroxybutanoyl-CoA; alpha-Hydroxy fatty acid; (S)-3-Hydroxyhexadecanoyl-CoA; 3-Oxopalmitoyl-CoA; (S)-3-Hydroxytetradecanoyl-CoA; 3-Oxotetradecanoyl-CoA; (S)-3-Hydroxydodecanoyl-CoA; 3-Oxododecanoyl-CoA; (S)-Hydroxydecanoyl-CoA; 3-Oxodecanoyl-CoA; (S)-3-Hydroxyoctanoyl-CoA; 3-Oxooctanoyl-CoA; (S)-Hydroxyhexanoyl-CoA; 3-Oxohexanoyl-CoA; Hexanoyl-CoA; trans-Hex-2-enoyl-CoA; trans-Hexadec-2-enoyl-CoA; trans-Tetradec-2-enoyl-CoA; Decanoyl-CoA; trans-Dec-2-enoyl-CoA; trans-Oct-2-enoyl-CoA; trans,cis-Lauro-2,6-dienoyl-CoA; cis,cis-3,6-Dodecadienoyl-CoA; Long-chain acyl-[acyl-carrier protein]

[Modules complete in this genome]
* beta-Oxidation, acyl-CoA synthesis (M00086)
* beta-Oxidation (M00087)

[Related pathways]
* Citrate cycle (TCA cycle); Fatty acid biosynthesis; Fatty acid elongation; Glycerolipid metabolism; Glyoxylate and dicarboxylate metabolism; Butanoate metabolism
